Pathway: Lipoic acid metabolism - Lolium perenne (perennial ryegrass)
KEGG pathway lper00785
Organism: Lolium perenne (perennial ryegrass) (Eukaryotes > Plants > Monocots > Grass family)
Projected from a reference pathway through KEGG orthologs, so not all of it need apply to this organism.
Class: Metabolism > Metabolism of cofactors and vitamins

Pyruvate oxidation, pyruvate => acetyl-CoA (module M00307, complete in this genome):
Step 1: Pyruvate + Thiamin diphosphate => 2-(alpha-Hydroxyethyl)thiamine diphosphate. Pyruvate + Thiamin diphosphate <=> 2-(alpha-Hydroxyethyl)thiamine diphosphate + CO2 (R00014, EC 1.2.4.1). Catalysed by pyruvate dehydrogenase E1 component subunit alpha: 127305129, 127306173, 127317433, 127330898; pyruvate dehydrogenase E1 component subunit beta: 127293695, 127298548, 127302354, 127316572.
Step 2: 2-(alpha-Hydroxyethyl)thiamine diphosphate + Enzyme N6-(lipoyl)lysine <=> [Dihydrolipoyllysine-residue acetyltransferase] S-acetyldihydrolipoyllysine + Thiamin diphosphate (R03270, EC 1.2.4.1). Catalysed by pyruvate dehydrogenase E1 component subunit alpha: 127305129, 127306173, 127317433, 127330898; pyruvate dehydrogenase E1 component subunit beta: 127293695, 127298548, 127302354, 127316572.
Step 3: [Dihydrolipoyllysine-residue acetyltransferase] S-acetyldihydrolipoyllysine => Acetyl-CoA + Enzyme N6-(dihydrolipoyl)lysine. Acetyl-CoA + Enzyme N6-(dihydrolipoyl)lysine <=> CoA + [Dihydrolipoyllysine-residue acetyltransferase] S-acetyldihydrolipoyllysine (R02569, EC 2.3.1.12). Catalysed by pyruvate dehydrogenase E2 component (dihydrolipoyllysine-residue acetyltransferase): 127299644, 127301325, 127301735, 127308977, 127311683, 127314779.
* Alternative to steps 1-3: Pyruvate => Acetyl-CoA. Pyruvate + CoA + NAD+ <=> Acetyl-CoA + CO2 + NADH + H+ (R00209, EC 1.2.1.104). Catalysed by pyruvate dehydrogenase E1 component subunit alpha: 127305129, 127306173, 127317433, 127330898; pyruvate dehydrogenase E1 component subunit beta: 127293695, 127298548, 127302354, 127316572; dihydrolipoyl dehydrogenase: 127291795, 127292417, 127326972, 127327076; pyruvate dehydrogenase E2 component (dihydrolipoyllysine-residue acetyltransferase): 127299644, 127301325, 127301735, 127308977, 127311683, 127314779.
Step 4: Enzyme N6-(dihydrolipoyl)lysine <=> Enzyme N6-(lipoyl)lysine. Enzyme N6-(dihydrolipoyl)lysine + NAD+ <=> Enzyme N6-(lipoyl)lysine + NADH + H+ (R07618, EC 1.8.1.4). Catalysed by dihydrolipoyl dehydrogenase: 127291795, 127292417, 127326972, 127327076.

Lipoic acid biosynthesis, plants and bacteria, octanoyl-ACP => dihydrolipoyl-E2/H (module M00881, complete in this genome):
Step 1: Octanoyl-[acp] => [Lipoyl-carrier protein E2]-N6-octanoyl-L-lysine. Octanoyl-[acp] + Lipoyl-carrier protein E2 <=> [Lipoyl-carrier protein E2]-N6-octanoyl-L-lysine + Acyl-carrier protein (R12427, EC 2.3.1.181). Catalysed by lipoyl(octanoyl) transferase: 127303199, 127342394.
Step 2: [Lipoyl-carrier protein E2]-N6-octanoyl-L-lysine => Enzyme N6-(dihydrolipoyl)lysine. [Lipoyl-carrier protein E2]-N6-octanoyl-L-lysine + [Fe-S] cluster scaffold protein carrying a [4Fe-4S]2+ cluster + 2 S-Adenosyl-L-methionine + 2 Reduced [2Fe-2S] ferredoxin + 8 H+ <=> Enzyme N6-(dihydrolipoyl)lysine + [Fe-S] cluster scaffold protein + 2 Hydrogen sulfide + 4 Fe2+ + 2 L-Methionine + 2 5'-Deoxyadenosine + 2 Oxidized [2Fe-2S] ferredoxin (R12423, EC 2.8.1.8). Catalysed by lipoyl synthase: 127327226, 127335088, 127344523.
Step 3: From the substrate of step 1: Octanoyl-[acp] => [Glycine cleavage system H]-N6-octanoyl-L-lysine. Octanoyl-[acp] + Glycine cleavage system H <=> [Glycine cleavage system H]-N6-octanoyl-L-lysine + Acyl-carrier protein (R12428, EC 2.3.1.181). Catalysed by lipoyl(octanoyl) transferase: 127303199, 127342394; lipoyl(octanoyl) transferase 2: 127295506, 127347656.
Step 4: [Glycine cleavage system H]-N6-octanoyl-L-lysine => Dihydrolipoylprotein. [Glycine cleavage system H]-N6-octanoyl-L-lysine + [Fe-S] cluster scaffold protein carrying a [4Fe-4S]2+ cluster + 2 S-Adenosyl-L-methionine + 2 Reduced [2Fe-2S] ferredoxin + 8 H+ <=> Dihydrolipoylprotein + [Fe-S] cluster scaffold protein + 2 Hydrogen sulfide + 4 Fe2+ + 2 L-Methionine + 2 5'-Deoxyadenosine + 2 Oxidized [2Fe-2S] ferredoxin (R12424, EC 2.8.1.8). Catalysed by lipoyl synthase: 127327226, 127335088, 127344523.

Glycine cleavage system (module M00621, complete in this genome):
Step 1: Glycine + Lipoylprotein <=> [Protein]-S8-aminomethyldihydrolipoyllysine + CO2 (R03425, EC 1.4.4.2). Catalysed by glycine cleavage system P protein (glycine dehydrogenase): 127343572.
Step 2: [Protein]-S8-aminomethyldihydrolipoyllysine + Tetrahydrofolate <=> Dihydrolipoylprotein + 5,10-Methylenetetrahydrofolate + Ammonia (R04125, EC 2.1.2.10). Catalysed by glycine cleavage system T protein (aminomethyltransferase): 127337074.
Step 3: Dihydrolipoylprotein <=> Lipoylprotein. Dihydrolipoylprotein + NAD+ <=> Lipoylprotein + NADH + H+ (R03815, EC 1.8.1.4). Catalysed by dihydrolipoyl dehydrogenase: 127291795, 127292417, 127326972, 127327076.
Step 4: From the substrate of step 2: Glycine + Tetrahydrofolate => Ammonia + 5,10-Methylenetetrahydrofolate. Glycine + Tetrahydrofolate + NAD+ <=> 5,10-Methylenetetrahydrofolate + Ammonia + CO2 + NADH + H+ (R01221, EC 1.4.1.27). Catalysed by glycine cleavage system P protein (glycine dehydrogenase): 127343572; dihydrolipoyl dehydrogenase: 127291795, 127292417, 127326972, 127327076; glycine cleavage system T protein (aminomethyltransferase): 127337074; glycine cleavage system H protein: 127305771, 127308002.

Further reactions:
* Links Enzyme N6-(dihydrolipoyl)lysine + 2-Methylpropanoyl-CoA and [Dihydrolipoyllysine-residue (2-methylpropanoyl)transferase] S-(2-methylpropanoyl)dihydrolipoyllysine. 2-Methylpropanoyl-CoA + Enzyme N6-(dihydrolipoyl)lysine <=> CoA + [Dihydrolipoyllysine-residue (2-methylpropanoyl)transferase] S-(2-methylpropanoyl)dihydrolipoyllysine (R02662, EC 2.3.1.168). Catalysed by 2-oxoisovalerate dehydrogenase E2 component (dihydrolipoyl transacylase): 127293461.
* Links Enzyme N6-(dihydrolipoyl)lysine + (S)-2-Methylbutanoyl-CoA and [Dihydrolipoyllysine-residue (2-methylpropanoyl)transferase] S-(2-methylbutanoyl)dihydrolipoyllysine. (S)-2-Methylbutanoyl-CoA + Enzyme N6-(dihydrolipoyl)lysine <=> CoA + [Dihydrolipoyllysine-residue (2-methylpropanoyl)transferase] S-(2-methylbutanoyl)dihydrolipoyllysine (R03174, EC 2.3.1.168). Catalysed by 2-oxoisovalerate dehydrogenase E2 component (dihydrolipoyl transacylase): 127293461.
* Links Enzyme N6-(dihydrolipoyl)lysine + 3-Methylbutanoyl-CoA and [Dihydrolipoyllysine-residue (2-methylpropanoyl)transferase] S-(3-methylbutanoyl)dihydrolipoyllysine. 3-Methylbutanoyl-CoA + Enzyme N6-(dihydrolipoyl)lysine <=> CoA + [Dihydrolipoyllysine-residue (2-methylpropanoyl)transferase] S-(3-methylbutanoyl)dihydrolipoyllysine (R04097, EC 2.3.1.168). Catalysed by 2-oxoisovalerate dehydrogenase E2 component (dihydrolipoyl transacylase): 127293461.
* 2-Oxoglutarate + Thiamin diphosphate => 3-Carboxy-1-hydroxypropyl-ThPP. 2-Oxoglutarate + Thiamin diphosphate <=> 3-Carboxy-1-hydroxypropyl-ThPP + CO2 (R00621, EC 1.2.4.2). Catalysed by 2-oxoglutarate dehydrogenase E1 component: 127331311, 127334300.
* 3-Carboxy-1-hydroxypropyl-ThPP + Enzyme N6-(lipoyl)lysine <=> [Dihydrolipoyllysine-residue succinyltransferase] S-succinyldihydrolipoyllysine + Thiamin diphosphate (R03316, EC 1.2.4.2). Catalysed by 2-oxoglutarate dehydrogenase E1 component: 127331311, 127334300.
* Links Thiamin diphosphate + 3-Methyl-2-oxobutanoic acid and 2-Methyl-1-hydroxypropyl-ThPP. 3-Methyl-2-oxobutanoic acid + Thiamin diphosphate <=> 2-Methyl-1-hydroxypropyl-ThPP + CO2 (R07599, EC 1.2.4.4). Catalysed by 2-oxoisovalerate dehydrogenase E1 component subunit alpha: 127299632, 127299633; 2-oxoisovalerate dehydrogenase E1 component subunit beta: 127323480.
* Links 2-Methyl-1-hydroxypropyl-ThPP + Enzyme N6-(lipoyl)lysine and Thiamin diphosphate + [Dihydrolipoyllysine-residue (2-methylpropanoyl)transferase] S-(2-methylpropanoyl)dihydrolipoyllysine. 2-Methyl-1-hydroxypropyl-ThPP + Enzyme N6-(lipoyl)lysine <=> [Dihydrolipoyllysine-residue (2-methylpropanoyl)transferase] S-(2-methylpropanoyl)dihydrolipoyllysine + Thiamin diphosphate (R07600, EC 1.2.4.4). Catalysed by 2-oxoisovalerate dehydrogenase E1 component subunit alpha: 127299632, 127299633; 2-oxoisovalerate dehydrogenase E1 component subunit beta: 127323480.
* Links Thiamin diphosphate + 4-Methyl-2-oxopentanoate and 3-Methyl-1-hydroxybutyl-ThPP. 4-Methyl-2-oxopentanoate + Thiamin diphosphate <=> 3-Methyl-1-hydroxybutyl-ThPP + CO2 (R07601, EC 1.2.4.4). Catalysed by 2-oxoisovalerate dehydrogenase E1 component subunit alpha: 127299632, 127299633; 2-oxoisovalerate dehydrogenase E1 component subunit beta: 127323480.
* Links 3-Methyl-1-hydroxybutyl-ThPP + Enzyme N6-(lipoyl)lysine and Thiamin diphosphate + [Dihydrolipoyllysine-residue (2-methylpropanoyl)transferase] S-(3-methylbutanoyl)dihydrolipoyllysine. 3-Methyl-1-hydroxybutyl-ThPP + Enzyme N6-(lipoyl)lysine <=> [Dihydrolipoyllysine-residue (2-methylpropanoyl)transferase] S-(3-methylbutanoyl)dihydrolipoyllysine + Thiamin diphosphate (R07602, EC 1.2.4.4). Catalysed by 2-oxoisovalerate dehydrogenase E1 component subunit alpha: 127299632, 127299633; 2-oxoisovalerate dehydrogenase E1 component subunit beta: 127323480.
* Links Thiamin diphosphate + (S)-3-Methyl-2-oxopentanoic acid and 2-Methyl-1-hydroxybutyl-ThPP. (S)-3-Methyl-2-oxopentanoic acid + Thiamin diphosphate <=> 2-Methyl-1-hydroxybutyl-ThPP + CO2 (R07603, EC 1.2.4.4). Catalysed by 2-oxoisovalerate dehydrogenase E1 component subunit alpha: 127299632, 127299633; 2-oxoisovalerate dehydrogenase E1 component subunit beta: 127323480.
* Links 2-Methyl-1-hydroxybutyl-ThPP + Enzyme N6-(lipoyl)lysine and Thiamin diphosphate + [Dihydrolipoyllysine-residue (2-methylpropanoyl)transferase] S-(2-methylbutanoyl)dihydrolipoyllysine. 2-Methyl-1-hydroxybutyl-ThPP + Enzyme N6-(lipoyl)lysine <=> [Dihydrolipoyllysine-residue (2-methylpropanoyl)transferase] S-(2-methylbutanoyl)dihydrolipoyllysine + Thiamin diphosphate (R07604, EC 1.2.4.4). Catalysed by 2-oxoisovalerate dehydrogenase E1 component subunit alpha: 127299632, 127299633; 2-oxoisovalerate dehydrogenase E1 component subunit beta: 127323480.
* [Dihydrolipoyllysine-residue succinyltransferase] S-glutaryldihydrolipoyllysine => Enzyme N6-(dihydrolipoyl)lysine + Glutaryl-CoA. Glutaryl-CoA + Enzyme N6-(dihydrolipoyl)lysine <=> CoA + [Dihydrolipoyllysine-residue succinyltransferase] S-glutaryldihydrolipoyllysine (R02571, EC 2.3.1.61). Catalysed by 2-oxoglutarate dehydrogenase E2 component (dihydrolipoamide succinyltransferase): 127293788, 127331040.
* [Dihydrolipoyllysine-residue succinyltransferase] S-succinyldihydrolipoyllysine => Succinyl-CoA + Enzyme N6-(dihydrolipoyl)lysine. Succinyl-CoA + Enzyme N6-(dihydrolipoyl)lysine <=> CoA + [Dihydrolipoyllysine-residue succinyltransferase] S-succinyldihydrolipoyllysine (R02570, EC 2.3.1.61). Catalysed by 2-oxoglutarate dehydrogenase E2 component (dihydrolipoamide succinyltransferase): 127293788, 127331040.

Modules complete in this genome:
* Glycine cleavage system (M00621)
* Pyruvate oxidation, pyruvate => acetyl-CoA (M00307)
* Lipoic acid biosynthesis, plants and bacteria, octanoyl-ACP => dihydrolipoyl-E2/H (M00881)
* Lipoic acid biosynthesis, eukaryotes, octanoyl-ACP => dihydrolipoyl-H (M00882)
